Organism: Oryza sativa Japonica Group
Source: MapMan bin assignment (MapMan store resource 541)

Genes assigned to this bin (2):
- LOC4332606 (probable glutamyl endopeptidase, chloroplastic)
- LOC4344360 (probable glutamyl endopeptidase, chloroplastic)

MapMan bin: Protein homeostasis > proteolysis > serine-type peptidase activities > S9-class plastidial glutamyl peptidase (CGEP)
Identifier: 19.4.2.10
Parent bin: Protein homeostasis > proteolysis > serine-type peptidase activities
